# Cysteine and methionine metabolism - Arcticibacterium luteifluviistationis
KEGG pathway als00270
Organism: Arcticibacterium luteifluviistationis (Prokaryotes > Bacteria > Bacteroidota > Arcticibacterium)
Projected from a reference pathway through KEGG orthologs, so not all of it need apply to this organism.
Class: Metabolism > Amino acid metabolism

## Methionine biosynthesis, aspartate => homoserine => methionine (module M00017, partly present)
1. L-Aspartate => 4-Phospho-L-aspartate. ATP + L-Aspartate <=> ADP + 4-Phospho-L-aspartate (R00480, EC 2.7.2.4). Catalysed by aspartate kinase: DJ013_16725; bifunctional aspartokinase / homoserine dehydrogenase 1: DJ013_08560.
2. 4-Phospho-L-aspartate => L-Aspartate 4-semialdehyde. L-Aspartate 4-semialdehyde + Orthophosphate + NADP+ <=> 4-Phospho-L-aspartate + NADPH + H+ (R02291, EC 1.2.1.11). Catalysed by aspartate-semialdehyde dehydrogenase: DJ013_16750.
3. L-Aspartate 4-semialdehyde <=> L-Homoserine. L-Homoserine + NAD+ <=> L-Aspartate 4-semialdehyde + NADH + H+ (R01773, EC 1.1.1.3). Catalysed by bifunctional aspartokinase / homoserine dehydrogenase 1: DJ013_08560. Alternatively: L-Homoserine + NADP+ <=> L-Aspartate 4-semialdehyde + NADPH + H+ (R01775, EC 1.1.1.3). Catalysed by bifunctional aspartokinase / homoserine dehydrogenase 1: DJ013_08560.
4. L-Homoserine <=> O-Succinyl-L-homoserine. Succinyl-CoA + L-Homoserine <=> CoA + O-Succinyl-L-homoserine (R01777, EC 2.3.1.46). Catalysed by homoserine O-acetyltransferase/O-succinyltransferase: metX (DJ013_21280).
5. O-Succinyl-L-homoserine => L-Cystathionine. Reaction R03260. No gene is listed for this step.
6. From the product of step 3: L-Homoserine => O-Phospho-L-homoserine. ATP + L-Homoserine <=> ADP + O-Phospho-L-homoserine (R01771, EC 2.7.1.39). Catalysed by homoserine kinase: DJ013_08565.
7. O-Phospho-L-homoserine => L-Cystathionine. Reaction R13363. No gene is listed for this step.
8. L-Cystathionine => L-Homocysteine. L-Cystathionine + H2O <=> L-Homocysteine + Ammonia + Pyruvate (R01286, EC 4.4.1.13). Catalysed by cysteine-S-conjugate beta-lyase: DJ013_09005.
9. L-Homocysteine => L-Methionine. 5-Methyltetrahydrofolate + L-Homocysteine <=> Tetrahydrofolate + L-Methionine (R00946, EC 2.1.1.13). Catalysed by 5-methyltetrahydrofolate--homocysteine methyltransferase: DJ013_01900. Alternatively: 5-Methyltetrahydropteroyltri-L-glutamate + L-Homocysteine <=> Tetrahydropteroyltri-L-glutamate + L-Methionine (R04405, EC 2.1.1.14). Catalysed by 5-methyltetrahydropteroyltriglutamate--homocysteine methyltransferase: DJ013_21965.

## Methionine degradation (module M00035, partly present)
1. L-Methionine => S-Adenosyl-L-methionine. Orthophosphate + Diphosphate + S-Adenosyl-L-methionine <=> ATP + L-Methionine + H2O (R00177, EC 2.5.1.6). Catalysed by S-adenosylmethionine synthetase: DJ013_06500.
2. S-Adenosyl-L-methionine => S-Adenosyl-L-homocysteine. Reaction R04858. No gene is listed for this step.
3. S-Adenosyl-L-homocysteine => L-Homocysteine. S-Adenosyl-L-homocysteine + H2O <=> Adenosine + L-Homocysteine (R00192, EC 3.13.2.1). Catalysed by adenosylhomocysteinase: DJ013_18005.
4. L-Serine + L-Homocysteine => L-Cystathionine. Reaction R01290. No gene is listed for this step.

## Further reactions
  5-Methylthio-D-ribose => S-Methyl-5-thio-D-ribose 1-phosphate. ATP + 5-Methylthio-D-ribose <=> ADP + S-Methyl-5-thio-D-ribose 1-phosphate (R04143, EC 2.7.1.100). Catalysed by 5-methylthioribose kinase: DJ013_16775.
  L-Serine <=> O-Acetyl-L-serine. L-Serine + Acetyl-CoA <=> O-Acetyl-L-serine + CoA (R00586, EC 2.3.1.30). Catalysed by serine O-acetyltransferase: DJ013_07605, DJ013_07625, DJ013_21755.
  Methanethiol => L-Methionine. O-Acetyl-L-homoserine + Methanethiol <=> L-Methionine + Acetate (R00651, EC 2.5.1.49). Catalysed by O-acetylhomoserine (thiol)-lyase: DJ013_21285.
  L-Homoserine => O-Acetyl-L-homoserine. Acetyl-CoA + L-Homoserine <=> CoA + O-Acetyl-L-homoserine (R01776, EC 2.3.1.31). Catalysed by homoserine O-acetyltransferase/O-succinyltransferase: metX.
  O-Acetyl-L-homoserine => L-Homocysteine. O-Acetyl-L-homoserine + Hydrogen sulfide <=> L-Homocysteine + Acetate (R01287, EC 2.5.1.49). Catalysed by O-acetylhomoserine (thiol)-lyase: DJ013_21285.
  O-Acetyl-L-homoserine => L-Homocysteine. O-Acetyl-L-homoserine + Thiosulfate + Thioredoxin + H+ <=> L-Homocysteine + Sulfite + Thioredoxin disulfide + Acetate (R02026). Catalysed by O-acetylhomoserine (thiol)-lyase: DJ013_21285.
  2-Oxobutanoate <=> (S)-2-Aminobutanoate. (S)-2-Aminobutanoate + 2-Oxoglutarate <=> 2-Oxobutanoate + L-Glutamate (R10991, EC 2.6.1.42). Catalysed by branched-chain amino acid aminotransferase: DJ013_06125, DJ013_18760.
  O-Succinyl-L-homoserine => L-Homocysteine. O-Succinyl-L-homoserine + Hydrogen sulfide <=> L-Homocysteine + Succinate (R01288, EC 2.5.1.-). Catalysed by O-succinylhomoserine sulfhydrylase: DJ013_10955.
  L-Cysteine <=> Pyruvate. L-Cysteine + H2O <=> Hydrogen sulfide + Pyruvate + Ammonia (R00782, EC 4.4.1.13). Catalysed by cysteine-S-conjugate beta-lyase: DJ013_09005.
  3-Sulfino-L-alanine => 3-Sulfinylpyruvate. 3-Sulfino-L-alanine + 2-Oxoglutarate <=> 3-Sulfinylpyruvate + L-Glutamate (R02619, EC 2.6.1.1). Catalysed by aspartate aminotransferase: DJ013_15660.
  Mercaptopyruvate => Pyruvate. Mercaptopyruvate + Thioredoxin <=> Hydrogen sulfide + Pyruvate + Thioredoxin disulfide (R03105, EC 2.8.1.2). Catalysed by thiosulfate/3-mercaptopyruvate sulfurtransferase: DJ013_13560.
  L-Cysteine <=> Mercaptopyruvate. L-Cysteine + 2-Oxoglutarate <=> Mercaptopyruvate + Glutamate (R00896, EC 2.6.1.1). Catalysed by aspartate aminotransferase: DJ013_15660.
  L-Cysteate <=> 3-Sulfopyruvate. L-Cysteate + 2-Oxoglutarate <=> 3-Sulfopyruvate + L-Glutamate (R02433, EC 2.6.1.1). Catalysed by aspartate aminotransferase: DJ013_15660.
  L-Cystine => Thiocysteine. L-Cystine + H2O <=> Pyruvate + Ammonia + Thiocysteine (R02408, EC 4.4.1.13). Catalysed by cysteine-S-conjugate beta-lyase: DJ013_09005.
  O-Phospho-L-serine <=> 3-Phosphonooxypyruvate. O-Phospho-L-serine + 2-Oxoglutarate <=> 3-Phosphonooxypyruvate + L-Glutamate (R04173, EC 2.6.1.52). Catalysed by phosphoserine aminotransferase: DJ013_07425.
  3-Phosphonooxypyruvate <=> 3-Phospho-D-glycerate. 3-Phospho-D-glycerate + NAD+ <=> 3-Phosphonooxypyruvate + NADH + H+ (R01513, EC 1.1.1.95). Catalysed by D-3-phosphoglycerate dehydrogenase / 2-oxoglutarate reductase: DJ013_01920, DJ013_13085.
  1-Aminocyclopropane-1-carboxylate => 2-Oxobutanoate. 1-Aminocyclopropane-1-carboxylate + H2O <=> 2-Oxobutanoate + Ammonia (R00997, EC 3.5.99.7). Catalysed by 1-aminocyclopropane-1-carboxylate deaminase: DJ013_12015.
  O-Acetyl-L-serine => S-Sulfo-L-cysteine. O-Acetyl-L-serine + Thiosulfate <=> S-Sulfo-L-cysteine + Acetate (R03132, EC 2.5.1.144). Catalysed by S-sulfo-L-cysteine synthase (O-acetyl-L-serine-dependent): cysM (DJ013_21750).
  (2R)-3-Sulfolactate <=> 3-Sulfopyruvate. (2R)-3-Sulfolactate + NAD+ <=> 3-Sulfopyruvate + NADH + H+ (R07136, EC 1.1.1.37). Catalysed by malate dehydrogenase: mdh (DJ013_21845).
